Organism: Ceratophyllum demersum
Source: MapMan bin assignment (PLAZA 5.0)

Genes assigned to this bin (1):
- CDE11G0364

MapMan bin: RNA biosynthesis > RNA polymerase II-dependent transcription > transcription initiation > TFIIh basal transcription factor complex > core module > component TFB5
Identifier: 15.3.3.5.1.7
Parent bin: RNA biosynthesis > RNA polymerase II-dependent transcription > transcription initiation > TFIIh basal transcription factor complex > core module
